Pathway: Pertussis - Paraburkholderia bryophila
KEGG pathway pbry05133
Organism: Paraburkholderia bryophila (Prokaryotes > Bacteria > Betaproteobacteria > Paraburkholderia)
Derived from the reference map by orthology, which does not show that the pathway is active here.
Class: Human Diseases > Infectious disease: bacterial

Interactions and regulation (reference wiring, genes placed by orthology):
  Key: -> activation, -| inhibition, => induced expression, =| repressed expression, --- binding, -+- dissociation, ..> indirect effect, -/- lost interaction, ... state change.
  NDK50_10795 [fimA]/NDK50_35935 [fimA] is linked to Heparin (relation type not given)

Genes:
  NDK50_10795: fimbrial protein [K07345]
  NDK50_35935: type 1 fimbrial protein [K07345]
  NDK50_04970: fimbria/pilus outer membrane usher protein [K07347]
  NDK50_35925: fimbrial biogenesis outer membrane usher protein [K07347]
  NDK50_35670: response regulator transcription factor [K07690]
  NDK50_14785: HlyD family type I secretion periplasmic adaptor subunit [K11003]
  NDK50_23290: HlyD family efflux transporter periplasmic adaptor subunit [K11003]
  NDK50_14790: type I secretion system permease/ATPase [K11004]
  NDK50_23300: peptidase domain-containing ABC transporter [K11004]
  NDK50_03730: TolC family outer membrane protein [K12340]
  NDK50_10270: TolC family protein [K12340]
  NDK50_14780: TolC family protein [K12340]
  NDK50_16135: TolC family protein [K12340]
  NDK50_24990: TolC family protein [K12340]
